Organism: Homo sapiens
Evidence: text mining, prediction, high-throughput screens or automatic expansion of pathway diagrams; not curated as such by hand

Text-mined or predicted regulation:
- [this gene product] ([this gene product]) induces transcription of [this gene product] [ExTRI; PMID 12527426, 15731115, 21792930, 9182556]
- HSF1 (Heat shock factor protein 1) induces transcription of [this gene product] [GEREDB; PMID 8441385]
- Transcription factors without a cited paper, each regulates transcription of [this gene product]: CTCF, E2F4, ETS1, FOS, GATA3, MITF, PRDM14, RUNX1, STAT1, TAL1, TFAP2C [PAZAR, DoRothEA confidence D]

Target: HSF2
Identifier: Q03933
Protein name: Heat shock factor protein 2